A KEGG organism pathway
Organism: Corvus cornix (hooded crow) (Eukaryotes > Animals > Birds > Passeriformes)
The steps and any description are KEGG's general ones. This genome's genes are matched to them by orthology.

Genes:
- RBX1 (104696532): E3 ubiquitin-protein ligase RBX1 [K03868; EC 2.3.2.32]
- CUL4A (104686109): cullin-4A isoform X1 [K10609]
- CUL4B (104694437): cullin-4B [K10609]
- DDB1 (104684126): DNA damage-binding protein 1 [K10610]
- DDB2 (104697960): DNA damage-binding protein 2 isoform X1 [K10140]
- XPC (104683308): DNA repair protein complementing XP-C cells isoform X1 [K10838]
- RAD23B (104693187): UV excision repair protein RAD23 homolog B isoform X1 [K10839]
- 104691706: centrin-2 [K10840]
- ERCC8 (104686687): DNA excision repair protein ERCC-8 isoform X1 [K10570]
- ERCC6 (104696609): DNA excision repair protein ERCC-6 isoform X2 [K10841]
- UVSSA (104690925): UV-stimulated scaffold protein A [K23720]
- POLR2B (104697209): DNA-directed RNA polymerase II subunit RPB2 [K03010; EC 2.7.7.6]
- POLR2C (104691802): DNA-directed RNA polymerase II subunit RPB3 [K03011]
- POLR2D (104693072): DNA-directed RNA polymerase II subunit RPB4 [K03012]
- POLR2E (104697062): LOW QUALITY PROTEIN: DNA-directed RNA polymerases I, II, and III subunit RPABC1 [K03013]
- POLR2F (104696521): DNA-directed RNA polymerases I, II, and III subunit RPABC2 [K03014]
- POLR2H (104687986): DNA-directed RNA polymerases I, II, and III subunit RPABC3 isoform X1 [K03016]
- POLR2L (104689917): DNA-directed RNA polymerases I, II, and III subunit RPABC5 [K03007]
- POLR2K (104692719): DNA-directed RNA polymerases I, II, and III subunit RPABC4 [K03009]
- POLR2J (120411001): DNA-directed RNA polymerase II subunit RPB11-a [K03008]
- CDK7 (104686781): cyclin-dependent kinase 7 isoform X1 [K02202; EC 2.7.11.22, 2.7.11.23]
- MNAT1 (104688955): CDK-activating kinase assembly factor MAT1 isoform X1 [K10842]
- CCNH (104693189): cyclin-H [K06634]
- ERCC3 (104694203): general transcription and DNA repair factor IIH helicase subunit XPB [K10843; EC 5.6.2.4]
- GTF2H5 (104689843): general transcription factor IIH subunit 5 [K10845]
- GTF2H1 (104685574): general transcription factor IIH subunit 1 isoform X1 [K03141]
- 104689776: general transcription factor IIH subunit 2 [K03142]
- GTF2H3 (104688727): general transcription factor IIH subunit 3 isoform X1 [K03143]
- ERCC5 (104685994): DNA repair protein complementing XP-G cells-like isoform X2 [K10846]
- XPA (104689788): LOW QUALITY PROTEIN: DNA repair protein complementing XP-A cells [K10847]
- RPA1 (104691066): replication protein A 70 kDa DNA-binding subunit [K07466]
- RPA2 (104697957): replication protein A 32 kDa subunit isoform X1 [K10739]
- RPA3 (104689328): replication protein A 14 kDa subunit [K10740]
- ERCC4 (104684976): DNA repair endonuclease XPF [K10848; EC 3.1.-.-]
- POLD2 (104683153): DNA polymerase delta subunit 2 [K02328]
- POLD3 (104698114): LOW QUALITY PROTEIN: DNA polymerase delta subunit 3 [K03504]
- POLD4 (120410085): DNA polymerase delta subunit 4 [K03505]
- POLE (104695018): DNA polymerase epsilon catalytic subunit A [K02324; EC 2.7.7.7]
- POLE2 (104695886): DNA polymerase epsilon subunit 2 isoform X3 [K02325; EC 2.7.7.7]
- POLE3 (104688426): DNA polymerase epsilon subunit 3 [K02326; EC 2.7.7.7]
- 120411443: DNA polymerase epsilon subunit 4-like [K03506; EC 2.7.7.7]
- PCNA (104683760): proliferating cell nuclear antigen [K04802]
- RFC1 (104690884): replication factor C subunit 1 isoform X1 [K10754]
- RFC2 (104691131): replication factor C subunit 2 isoform X1 [K10755]
- RFC4 (104687995): replication factor C subunit 4 [K10755]
- RFC3 (104689992): LOW QUALITY PROTEIN: replication factor C subunit 3 [K10756]
- RFC5 (104695036): replication factor C subunit 5 isoform X1 [K10756]

The pathway described above: Nucleotide excision repair - Corvus cornix (hooded crow)
KEGG pathway ccw03420
Class: Genetic Information Processing > Replication and repair
